EMBL GEMs Thermobifida halotolerans YIM 90462: Methionine Metabolism
Organism: Thermobifida halotolerans YIM 90462
14 reactions and 11 genes.
The model file names no subsystems; reactions are grouped by the subsystem or pathway that their identifiers have in BiGG, VMH, KEGG or MetaCyc, so a group may be only a fragment of its pathway.

reaction | equation | compartment | EC | gene rule | PMID
Cystathionine g lyase | L-Cystathionine + H2O => 2-Oxobutanoate + L-Cysteine + Ammonium | cytosol | 4.4.1.1 | WP_068687635.1 | -
Cystathionine b-lyase | L-Cystathionine + H2O => L-Homocysteine + Ammonium + Pyruvate | cytosol | 4.4.1.8 | WP_068687635.1 or WP_068688022.1 | -
Adenosylhomocysteinase | S-Adenosyl-L-homocysteine + H2O <=> Adenosine + L-Homocysteine | cytosol | 3.3.1.1 | - | -
Homocysteine S-methyltransferase | S-Adenosyl-L-methionine + L-Homocysteine => S-Adenosyl-L-homocysteine + H+ + L-Methionine | cytosol | 2.1.1.10 | WP_068688164.1 | -
S-adenosylhomocysteine nucleosidase | S-Adenosyl-L-homocysteine + H2O => Adenine + S-Ribosyl-L-homocysteine | cytosol | 3.2.2.9 | WP_068690838.1 | -
Methionine adenosyltransferase | ATP + H2O + L-Methionine => S-Adenosyl-L-methionine + Phosphate + Diphosphate | cytosol | 2.5.1.6 | - | -
Methionine g lyase | H2O + L-Methionine => 2-Oxobutanoate + Ammonium + Methanethiol | cytosol | 4.4.1.11 | WP_068687635.1 | -
Methionine oxidation (spontaneous) | Hydrogen peroxide + L-Methionine => H2O + L-Methionine Sulfoxide | cytosol | - | none (spontaneous) | -
L-methionine-S-oxide reductase | L-Methionine Sulfoxide + Reduced thioredoxin => H2O + L-Methionine + Oxidized thioredoxin | cytosol | 1.8.4.14 | (WP_068688129.1 and WP_068688213.1) or (WP_068688213.1 and WP_068689979.1) or (WP_068688213.1 and WP_068693574.1) | -
Methionine oxidation 2 (spontaneous) | Hydrogen peroxide + L-Methionine => H2O + L-methionine-R-sulfoxide | cytosol | - | none (spontaneous) | -
L-methionine-R-sulfoxide reductase | L-methionine-R-sulfoxide + Reduced thioredoxin => H2O + L-Methionine + Oxidized thioredoxin | cytosol | 1.8.4.14 | WP_068693013.1 | -
Methionine synthase | 5-Methyltetrahydrofolate + L-Homocysteine => H+ + L-Methionine + 5,6,7,8-Tetrahydrofolate | cytosol | 2.1.1.13 | WP_068693414.1 | -
Homoserine O trans acetylase | Acetyl-CoA + L-Homoserine <=> CoA + O Acetyl L homoserine | cytosol | 2.3.1.31 | WP_068688023.1 | -
O acetylhomoserine  thiol  lyase | Hydrogen sulfide + O Acetyl L homoserine => Acetate + H+ + L-Homocysteine | cytosol | 2.5.1.49 | WP_068687635.1 | -

Genes: WP_068690838.1, WP_068687635.1, WP_068688022.1, WP_068688164.1, WP_068688023.1, WP_068693414.1, WP_068688129.1, WP_068688213.1, WP_068689979.1, WP_068693574.1, WP_068693013.1